glyoxylate cycle in Corynebacterium pseudopelargi
Subsystem of Corynebacterium-Pseudopelargi (paromita98/RECONSTRUCTION-OF-GENOME-SCALE-METABOLIC-MODEL), a genome-scale metabolic model of Corynebacterium pseudopelargi. It holds 9 reactions and 2 genes.

reaction | equation | compartment | EC | gene rule | PMID
(S)-malate:NAD+ oxidoreductase | NAD + L-Malate ⇌ H+ + NADH + Oxaloacetate | cytosol | 1.1.1.37 | NZ_CP033898_1_551187_552155 | -
acetyl-CoA:oxaloacetate C-acetyltransferase (thioester-hydrolysing) | H2O + Acetyl-CoA + Oxaloacetate → H+ + CoA + Citrate | cytosol | 2.3.3.3, 2.3.3.16, 2.3.3.1, 4.1.3.7 | - | -
citrate hydroxymutase | Citrate ⇌ Isocitrate | cytosol | 4.2.1.3, 4.2.1.4 | NZ_CP033898_1_1172510_1169700 | -
isocitrate hydro-lyase (cis-aconitate-forming) | Isocitrate ⇌ H2O + cis-Aconitate | cytosol | 4.2.1.3, 4.2.1.4 | NZ_CP033898_1_1172510_1169700 | -
citrate hydro-lyase (cis-aconitate-forming) | Citrate ⇌ H2O + cis-Aconitate | cytosol | 4.2.1.3, 4.2.1.4 | NZ_CP033898_1_1172510_1169700 | -
isocitrate hydro-lyase (cis-aconitate-forming) | D-threo-Isocitric acid ⇌ H2O + cis-Aconitate | cytosol | 4.2.1.3, 4.2.1.4 | NZ_CP033898_1_1172510_1169700 | -
isocitrate hydro-lyase (cis-aconitate-forming) | D-erythro-Isocitric acid ⇌ H2O + cis-Aconitate | cytosol | 4.2.1.3, 4.2.1.4 | NZ_CP033898_1_1172510_1169700 | -
citrate hydroxymutase | Citrate ⇌ D-threo-Isocitric acid | cytosol | 4.2.1.3, 4.2.1.4 | NZ_CP033898_1_1172510_1169700 | -
citrate hydroxymutase | Citrate ⇌ D-erythro-Isocitric acid | cytosol | 4.2.1.3, 4.2.1.4 | NZ_CP033898_1_1172510_1169700 | -

Genes: NZ_CP033898_1_551187_552155, NZ_CP033898_1_1172510_1169700